# Arginine biosynthesis - Halocella sp. SP3-1
KEGG pathway hals00220
Organism: Halocella sp. SP3-1 (Prokaryotes > Bacteria > Clostridia > Halocella)
Genes are placed on KEGG's reference pathway by orthology. The organism may not use every step.
Class: Metabolism > Amino acid metabolism

Arginine biosynthesis, ornithine => arginine (module M00844, complete in this genome)
(1) Carbamoyl phosphate + L-Ornithine => L-Citrulline. Carbamoyl phosphate + L-Ornithine <=> Orthophosphate + L-Citrulline (R01398, EC 2.1.3.3). Catalysed by ornithine carbamoyltransferase: argF (D7D81_14125).
(2) L-Citrulline + L-Aspartate => N-(L-Arginino)succinate. ATP + L-Citrulline + L-Aspartate <=> AMP + Diphosphate + N-(L-Arginino)succinate (R01954, EC 6.3.4.5). Catalysed by argininosuccinate synthase: D7D81_13520.
(3) N-(L-Arginino)succinate => L-Arginine + Fumarate. N-(L-Arginino)succinate <=> Fumarate + L-Arginine (R01086, EC 4.3.2.1). Catalysed by argininosuccinate lyase: argH (D7D81_13510).

Arginine biosynthesis, glutamate => acetylcitrulline => arginine (module M00845, partly present)
(1) L-Glutamate => N-Acetyl-L-glutamate. Reaction R00259. No gene is listed for this step.
(2) N-Acetyl-L-glutamate => N-Acetyl-L-glutamate 5-phosphate. ATP + N-Acetyl-L-glutamate <=> ADP + N-Acetyl-L-glutamate 5-phosphate (R02649, EC 2.7.2.8). Catalysed by acetylglutamate kinase: argB (D7D81_13530).
(3) N-Acetyl-L-glutamate 5-phosphate => N-Acetyl-L-glutamate 5-semialdehyde. N-Acetyl-L-glutamate 5-semialdehyde + Orthophosphate + NADP+ <=> N-Acetyl-L-glutamate 5-phosphate + NADPH + H+ (R03443, EC 1.2.1.38). Catalysed by N-acetyl-gamma-glutamyl-phosphate reductase: D7D81_13535.
(4) N-Acetyl-L-glutamate 5-semialdehyde => N-Acetylornithine. N-Acetylornithine + 2-Oxoglutarate <=> N-Acetyl-L-glutamate 5-semialdehyde + L-Glutamate (R02283, EC 2.6.1.11). Catalysed by acetylornithine/N-succinyldiaminopimelate aminotransferase: D7D81_13525.
(5) N-Acetylornithine + Carbamoyl phosphate => N-Acetyl-L-citrulline. Reaction R07245. No gene is listed for this step.
(6) N-Acetyl-L-citrulline => L-Citrulline. Reaction R09107. No gene is listed for this step.
(7) L-Citrulline + L-Aspartate => N-(L-Arginino)succinate. Reaction R01954 (D7D81_13520), as in step 2 of module M00844.
(8) N-(L-Arginino)succinate => L-Arginine + Fumarate. Reaction R01086 (argH), as in step 3 of module M00844.

Ornithine-ammonia cycle (module M00978, partly present)
(1) Ammonia => L-Glutamine. ATP + L-Glutamate + Ammonia <=> ADP + Orthophosphate + L-Glutamine (R00253, EC 6.3.1.2). Catalysed by glutamine synthetase: glnA (D7D81_00555), glnA (D7D81_17225).
(2) L-Glutamine => Carbamoyl phosphate. 2 ATP + L-Glutamine + HCO3- + H2O <=> 2 ADP + Orthophosphate + L-Glutamate + Carbamoyl phosphate (R00575, EC 6.3.5.5). Catalysed by carbamoyl-phosphate synthase large subunit: D7D81_05155, D7D81_10460, D7D81_14920; carbamoyl-phosphate synthase small subunit: D7D81_10455, D7D81_14915.
(3) Carbamoyl phosphate => L-Citrulline. Reaction R01398 (argF), as in step 1 of module M00844.
(4) L-Citrulline => N-(L-Arginino)succinate. Reaction R01954 (D7D81_13520), as in step 2 of module M00844.
(5) N-(L-Arginino)succinate => L-Arginine. Reaction R01086 (argH), as in step 3 of module M00844.
(6) L-Arginine => CO2 + Ammonia. Reaction R13308. No gene is listed for this step.

Further reactions
  L-Arginine => L-Ornithine + Urea. L-Arginine + H2O <=> L-Ornithine + Urea (R00551, EC 3.5.3.1). Catalysed by arginase: rocF (D7D81_13050).
  L-Glutamate <=> Ammonia. L-Glutamate + NAD+ + H2O <=> 2-Oxoglutarate + Ammonia + NADH + H+ (R00243, EC 1.4.1.2). Catalysed by glutamate dehydrogenase: D7D81_11725.
  L-Glutamate <=> Ammonia. L-Glutamate + NADP+ + H2O <=> 2-Oxoglutarate + Ammonia + NADPH + H+ (R00248, EC 1.4.1.4). Catalysed by glutamate dehydrogenase (NADP+): D7D81_05435.
  L-Glutamine => Ammonia. L-Glutamine + H2O <=> L-Glutamate + Ammonia (R00256, EC 6.3.5.5). Catalysed by carbamoyl-phosphate synthase large subunit: D7D81_05155, D7D81_10460, D7D81_14920; carbamoyl-phosphate synthase small subunit: D7D81_10455, D7D81_14915.
  2-Oxoglutarate => L-Glutamate. L-Alanine + 2-Oxoglutarate <=> Pyruvate + L-Glutamate (R00258, EC 2.6.1.2). Catalysed by alanine-synthesizing transaminase: D7D81_06570.
  2-Oxoglutarate => L-Glutamate. L-Aspartate + 2-Oxoglutarate <=> Oxaloacetate + L-Glutamate (R00355, EC 2.6.1.1). Catalysed by aspartate aminotransferase: D7D81_11730.

Modules complete in this genome
  Arginine biosynthesis, ornithine => arginine (M00844)
